Tetrahydrofolate interconversion in Altererythrobacter lutimaris

Class: One-carbon metabolism. Proteins placed by automatic annotation (unreviewed entries).

Member: glycine hydroxymethyltransferase (EC 2.1.2.1); D-alanine 2-hydroxymethyltransferase (EC 2.1.2.7). Genes: glyA (HUO12_02290, A0A850H7I0)
  (6R)-5,10-methylene-5,6,7,8-tetrahydrofolate + glycine + H2O = (6S)-5,6,7,8-tetrahydrofolate + L-serine [RHEA:15481]
  (6R)-5,10-methylene-5,6,7,8-tetrahydrofolate + D-alanine + H2O = 2-methylserine + (6S)-5,6,7,8-tetrahydrofolate [RHEA:10064]
Member: methylenetetrahydrofolate reductase (NADH) (EC 1.5.1.54); methylenetetrahydrofolate reductase [NAD(P)H] (EC 1.5.1.20). Genes: metF (HUO12_13270, A0A850HDH7)
  (6S)-5-methyl-5,6,7,8-tetrahydrofolate + NAD(+) = (6R)-5,10-methylene-5,6,7,8-tetrahydrofolate + NADH + H(+) [RHEA:19821]
Member: methenyltetrahydrofolate cyclohydrolase (EC 3.5.4.9); methylenetetrahydrofolate dehydrogenase (NADP(+)) (EC 1.5.1.5). Genes: folD (HUO12_11575, A0A850HD81)
  (6R)-5,10-methenyltetrahydrofolate + H2O = (6R)-10-formyltetrahydrofolate + H(+) [RHEA:23700]
  (6R)-5,10-methylene-5,6,7,8-tetrahydrofolate + NADP(+) = (6R)-5,10-methenyltetrahydrofolate + NADPH [RHEA:22812]
